XMP biosynthesis via de novo pathway in Corynebacterium pilosum

Class: Purine metabolism. Proteins placed by automatic annotation (unreviewed entries).

Sub-pathway: XMP from IMP
Step 1 of 1: IMP dehydrogenase (EC 1.1.1.205). Genes: guaB (NCTC11862_01502, A0A376CMZ4)
  IMP + NAD(+) + H2O = XMP + NADH + H(+) [RHEA:11708]
